Biotin metabolism - Geomonas paludis
KEGG pathway gpl00780
Organism: Geomonas paludis (Prokaryotes > Bacteria > Thermodesulfobacteriota > Geomonas)
The steps and any description are KEGG's general ones. This genome's genes are matched to them by orthology.
Class: Metabolism > Metabolism of cofactors and vitamins

[Pimeloyl-ACP biosynthesis, BioC-BioH pathway, malonyl-ACP => pimeloyl-ACP (module M00572, complete in this genome)]
(1) Malonyl-[acyl-carrier protein] => Malonyl-[acp] methyl ester. S-Adenosyl-L-methionine + Malonyl-[acyl-carrier protein] <=> S-Adenosyl-L-homocysteine + Malonyl-[acp] methyl ester (R09543, EC 2.1.1.197). Catalysed by malonyl-CoA O-methyltransferase: M1B72_03840.
(2) Malonyl-[acp] methyl ester => 3-Ketoglutaryl-[acp] methyl ester. Malonyl-[acp] methyl ester + Malonyl-[acyl-carrier protein] <=> 3-Ketoglutaryl-[acp] methyl ester + CO2 + Acyl-carrier protein (R10115, EC 2.3.1.179, 2.3.1.41). Catalysed by 3-oxoacyl-[acyl-carrier-protein] synthase I: M1B72_21810; 3-oxoacyl-[acyl-carrier-protein] synthase II: fabF (M1B72_15635), M1B72_21820, M1B72_21875, M1B72_21895.
(3) 3-Ketoglutaryl-[acp] methyl ester => 3-Hydroxyglutaryl-[acp] methyl ester. 3-Ketoglutaryl-[acp] methyl ester + NADPH + H+ <=> 3-Hydroxyglutaryl-[acp] methyl ester + NADP+ (R10116, EC 1.1.1.100). Catalysed by 3-oxoacyl-[acyl-carrier protein] reductase: fabG (M1B72_15645), fabG (M1B72_21805).
(4) 3-Hydroxyglutaryl-[acp] methyl ester => Enoylglutaryl-[acp] methyl ester. 3-Hydroxyglutaryl-[acp] methyl ester <=> Enoylglutaryl-[acp] methyl ester + H2O (R10117, EC 4.2.1.59). Catalysed by 3-hydroxyacyl-[acyl-carrier-protein] dehydratase: fabZ (M1B72_03885), M1B72_21865.
(5) Enoylglutaryl-[acp] methyl ester => Glutaryl-[acp] methyl ester. Enoylglutaryl-[acp] methyl ester + NADPH + H+ <=> Glutaryl-[acp] methyl ester + NADP+ (R10118, EC 1.3.1.10). Catalysed by enoyl-[acyl-carrier protein] reductase I: M1B72_14260.
(6) Glutaryl-[acp] methyl ester => 3-Ketopimeloyl-[acp] methyl ester. Glutaryl-[acp] methyl ester + Malonyl-[acyl-carrier protein] <=> 3-Ketopimeloyl-[acp] methyl ester + CO2 + Acyl-carrier protein (R10119, EC 2.3.1.179, 2.3.1.41). Catalysed by 3-oxoacyl-[acyl-carrier-protein] synthase I: M1B72_21810; 3-oxoacyl-[acyl-carrier-protein] synthase II: fabF, M1B72_21820, M1B72_21875, M1B72_21895.
(7) 3-Ketopimeloyl-[acp] methyl ester => 3-Hydroxypimeloyl-[acp] methyl ester. 3-Ketopimeloyl-[acp] methyl ester + NADPH + H+ <=> 3-Hydroxypimeloyl-[acp] methyl ester + NADP+ (R10120, EC 1.1.1.100). Catalysed by 3-oxoacyl-[acyl-carrier protein] reductase: fabG.
(8) 3-Hydroxypimeloyl-[acp] methyl ester => Enoylpimeloyl-[acp] methyl ester. 3-Hydroxypimeloyl-[acp] methyl ester <=> Enoylpimeloyl-[acp] methyl ester + H2O (R10121, EC 4.2.1.59). Catalysed by 3-hydroxyacyl-[acyl-carrier-protein] dehydratase: fabZ, M1B72_21865.
(9) Enoylpimeloyl-[acp] methyl ester => Pimeloyl-[acyl-carrier protein] methyl ester. Enoylpimeloyl-[acp] methyl ester + NADPH + H+ <=> Pimeloyl-[acyl-carrier protein] methyl ester + NADP+ (R10122, EC 1.3.1.10). Catalysed by enoyl-[acyl-carrier protein] reductase I: M1B72_14260.
(10) Pimeloyl-[acyl-carrier protein] methyl ester => Pimeloyl-[acyl-carrier protein]. Pimeloyl-[acyl-carrier protein] methyl ester + H2O <=> Pimeloyl-[acyl-carrier protein] + Methanol (R09725, EC 3.1.1.85). Catalysed by pimeloyl-[acyl-carrier protein] methyl ester esterase: M1B72_03835.

[Biotin biosynthesis, pimeloyl-ACP/CoA => biotin (module M00123, partly present)]
(1) Pimeloyl-[acyl-carrier protein] => 8-Amino-7-oxononanoate. Reaction R10124. No gene is listed for this step.
(2) New starting compound: Pimeloyl-CoA => 8-Amino-7-oxononanoate. Reaction R03210. No gene is listed for this step.
(3) 8-Amino-7-oxononanoate => 7,8-Diaminononanoate. S-Adenosyl-L-methionine + 8-Amino-7-oxononanoate <=> S-Adenosyl-4-methylthio-2-oxobutanoate + 7,8-Diaminononanoate (R03231, EC 2.6.1.62). Catalysed by adenosylmethionine---8-amino-7-oxononanoate aminotransferase: bioA (M1B72_11530).
(4) 7,8-Diaminononanoate => Dethiobiotin. ATP + 7,8-Diaminononanoate + CO2 <=> ADP + Orthophosphate + Dethiobiotin (R03182, EC 6.3.3.3). Catalysed by dethiobiotin synthetase: bioD (M1B72_11525).
(5) Dethiobiotin => Biotin. Dethiobiotin + Sulfur donor + 2 S-Adenosyl-L-methionine + 2 e- + 2 H+ <=> Biotin + 2 L-Methionine + 2 5'-Deoxyadenosine (R01078, EC 2.8.1.6). Catalysed by biotin synthase: bioB (M1B72_11520).

[Further reactions]
- 8-Amino-7-(carboxyamino)nonanoate => Dethiobiotin. 8-Amino-7-(carboxyamino)nonanoate + ATP <=> Dethiobiotin + ADP + Orthophosphate (R12934, EC 6.3.3.3). Catalysed by dethiobiotin synthetase: bioD.
- Biotin => Biotinyl-5'-AMP. ATP + Biotin <=> Diphosphate + Biotinyl-5'-AMP (R01074, EC 6.3.4.15). Catalysed by BirA family transcriptional regulator, biotin operon repressor / biotin---[acetyl-CoA-carboxylase] ligase: M1B72_10080.
- Biotinyl-5'-AMP => Holo-[carboxylase]. Biotinyl-5'-AMP + Apo-[carboxylase] <=> AMP + Holo-[carboxylase] (R05145, EC 6.3.4.15). Catalysed by BirA family transcriptional regulator, biotin operon repressor / biotin---[acetyl-CoA-carboxylase] ligase: M1B72_10080.

[Other genes on the map]
- M1B72_21880: hypothetical protein

[Modules complete in this genome]
- Pimeloyl-ACP biosynthesis, BioC-BioH pathway, malonyl-ACP => pimeloyl-ACP (M00572)
